Protein sumoylation in Botryotinia calthae

Class: Protein modification. Proteins placed by automatic annotation (unreviewed entries).

Other members. Genes: BOTCAL_0662g00020 (A0A4Y8CHQ1), BOTCAL_0309g00100 (A0A4Y8CU53), BOTCAL_0240g00170 (A0A4Y8CZX3)
